Organism: Volucribacter psittacicida. Proteins placed by automatic annotation (unreviewed entries).

Sub-pathway: N(2)-acetyl-L-ornithine from L-glutamate
Step 1 of 4: amino-acid N-acetyltransferase (EC 2.3.1.1). Genes: argA (EV694_2036, A0A4R1FMW8)
  L-glutamate + acetyl-CoA = N-acetyl-L-glutamate + CoA + H(+) [RHEA:24292]
Step 2 of 4: acetylglutamate kinase (EC 2.7.2.8). Genes: argB (EV694_1118, A0A4R1FY01)
  N-acetyl-L-glutamate + ATP = N-acetyl-L-glutamyl 5-phosphate + ADP [RHEA:14629]
Step 3 of 4: N-acetyl-gamma-glutamyl-phosphate reductase (EC 1.2.1.38). Genes: argC (EV694_1119, A0A4R1FV27)
  N-acetyl-L-glutamate 5-semialdehyde + phosphate + NADP(+) = N-acetyl-L-glutamyl 5-phosphate + NADPH + H(+) [RHEA:21588]
Step 4 of 4: acetylornithine transaminase (EC 2.6.1.11). Genes: argD (EV694_1802, A0A4R1FUN0)
  N(2)-acetyl-L-ornithine + 2-oxoglutarate = N-acetyl-L-glutamate 5-semialdehyde + L-glutamate [RHEA:18049]

Sub-pathway: carbamoyl phosphate from bicarbonate
Step 1 of 1: carbamoyl-phosphate synthase (glutamine-hydrolyzing) (EC 6.3.5.5). Genes: carA (EV694_1322, A0A4R1FXD2)
  hydrogencarbonate + L-glutamine + 2 ATP + H2O = carbamoyl phosphate + L-glutamate + 2 ADP + phosphate + 2 H(+) [RHEA:18633]
  L-glutamine + H2O = L-glutamate + NH4(+) [RHEA:15889]
Step 1 of 1: carbamoyl-phosphate synthase (glutamine-hydrolyzing) (EC 6.3.5.5); carbamoyl-phosphate synthase (ammonia) (EC 6.3.4.16). Genes: carB (EV694_1320, A0A4R1G1I4)
  hydrogencarbonate + L-glutamine + 2 ATP + H2O = carbamoyl phosphate + L-glutamate + 2 ADP + phosphate + 2 H(+) [RHEA:18633]
  hydrogencarbonate + NH4(+) + 2 ATP = carbamoyl phosphate + 2 ADP + phosphate + 2 H(+) [RHEA:18029]

Sub-pathway: L-arginine from L-ornithine and carbamoyl phosphate
Step 2 of 3: argininosuccinate synthase (EC 6.3.4.5). Genes: argG (EV694_1788, A0A4R1FRQ5)
  L-citrulline + L-aspartate + ATP = 2-(N(omega)-L-arginino)succinate + AMP + diphosphate + H(+) [RHEA:10932]
Step 3 of 3: argininosuccinate lyase (EC 4.3.2.1). Genes: argH (EV694_1117, A0A4R1G4T5)
  2-(N(omega)-L-arginino)succinate = fumarate + L-arginine [RHEA:24020]

Not placed at a step:
Other members. Genes: argR (EV694_0092, A0A4R1G4Y1)

Pathway: L-arginine biosynthesis (amino-acid biosynthesis) in Volucribacter psittacicida.
